Organism: Homo sapiens
Evidence: text mining, prediction, high-throughput screens or automatic expansion of pathway diagrams; not curated as such by hand

Text-mined or predicted regulation:
- Transcription factors without a cited paper, each regulates transcription of [this gene product]: ATF3 [ENCODE-proximal]; CEBPA, CTCF, E2F4, EGR1, GATA2, GATA3, PRDM14, RUNX1, SPI1 [PAZAR, DoRothEA confidence D]; ZNF318 [ReMap, DoRothEA confidence D]

Target: ITFG1
Identifier: Q8TB96
Protein name: T-cell immunomodulatory protein